Homologous recombination
Mus musculus pathway, WikiPathways WP186
This pathway was inferred from Homo sapiens pathway WP186.gpml (WP186_r142015) with a 96.0% conversion rate.
Classified as: homologous recombination pathway of double-strand break repair

Homologous recombination, also known as general recombination, is a type of genetic recombination in which nucleotide sequences are exchanged between two similar or identical strands of DNA.

Source: Wikipedia

Proteins on this pathway have targeted assays available via the CPTAC Assay Portal

Steps of the pathway:
- Strand invasion -> Rad54b

Also drawn, without a connecting line: Atm; Rpa1; Rad51; Brca2; Rad52

Gene products (13): Pold3, Rad51, Brca2, Rpa1, Nbn, Rad52, Gm45928, Atm, Rad54b, Mre11a, Pold1, Pold2, Rad50

Diagram labels: Damaged chromatid; Sister chromatid; Pol-delta
References:
- Bruce Alberts et al. (2002) Molecular Biology of the Cell, 4th edition http://www.ncbi.nlm.nih.gov/bookshelf/br.fcgi?book=mboc4&part=A747#A845. ISBN 0-8153-3577-6